L-tryptophan biosynthesis in Mycolicibacterium rhodesiae

Class: Amino-acid biosynthesis. Proteins placed by automatic annotation (unreviewed entries).

Sub-pathway: L-tryptophan from chorismate
Step 1 of 5: anthranilate synthase (EC 4.1.3.27). Genes: trpE (BST42_16815, A0A1X0ITC0)
  chorismate + L-glutamine = anthranilate + pyruvate + L-glutamate + H(+) [RHEA:21732]
Step 2 of 5: anthranilate phosphoribosyltransferase (EC 2.4.2.18). Genes: trpD (BST42_27270, A0A1X0IIY2)
  N-(5-phospho-beta-D-ribosyl)anthranilate + diphosphate = 5-phospho-alpha-D-ribose 1-diphosphate + anthranilate [RHEA:11768]
Step 3 of 5: phosphoribosylanthranilate isomerase (EC 5.3.1.24); 1-(5-phosphoribosyl)-5-[(5-phosphoribosylamino)methylideneamino]imidazole-4-carboxamide isomerase (EC 5.3.1.16). Genes: priA (BST42_16770, A0A1X0IT66)
  N-(5-phospho-beta-D-ribosyl)anthranilate = 1-(2-carboxyphenylamino)-1-deoxy-D-ribulose 5-phosphate [RHEA:21540]
  1-(5-phospho-beta-D-ribosyl)-5-[(5-phospho-beta-D-ribosylamino)methylideneamino]imidazole-4-carboxamide = 5-[(5-phospho-1-deoxy-D-ribulos-1-ylimino)methylamino]-1-(5-phospho-beta-D-ribosyl)imidazole-4-carboxamide [RHEA:15469]
Step 4 of 5: indole-3-glycerol-phosphate synthase (EC 4.1.1.48). Genes: trpC (BST42_16825, A0A1X0IT74)
  1-(2-carboxyphenylamino)-1-deoxy-D-ribulose 5-phosphate + H(+) = (1S,2R)-1-C-(indol-3-yl)glycerol 3-phosphate + CO2 + H2O [RHEA:23476]
Step 5 of 5: tryptophan synthase (EC 4.2.1.20). Genes: trpB (BST42_16830, A0A1X0IU20), trpA (BST42_16835, A0A1X0IU49)
  (1S,2R)-1-C-(indol-3-yl)glycerol 3-phosphate + L-serine = D-glyceraldehyde 3-phosphate + L-tryptophan + H2O [RHEA:10532]
